A KEGG organism pathway
Organism: Bacteroides finegoldii (Prokaryotes > Bacteria > Bacteroidota > Bacteroides)
Genes are placed on KEGG's reference pathway by orthology. The organism may not use every step.
Only part of this genome's gene assignments is listed here.

Reactions:
* Selenate => Adenylyl selenate. ATP + Selenate <=> Diphosphate + Adenylyl selenate (R04929, EC 2.7.7.4). Catalysed by sulfate adenylyltransferase subunit 1: cysN (BFINE_43090); sulfate adenylyltransferase subunit 2: BFINE_43110.
* L-Selenocystathionine => Selenohomocysteine. L-Selenocystathionine + H2O <=> Selenohomocysteine + Ammonia + Pyruvate (R04941, EC 4.4.1.13). Catalysed by cysteine-S-conjugate beta-lyase: BFINE_20760.
* L-Selenomethionine => Selenomethionyl-tRNA(Met). ATP + L-Selenomethionine + tRNA(Met) <=> AMP + Diphosphate + Selenomethionyl-tRNA(Met) (R04773, EC 6.1.1.10). Catalysed by methionyl-tRNA synthetase: metG (BFINE_14150).

This pathway is Selenocompound metabolism - Bacteroides finegoldii.
KEGG pathway bfin00450
Class: Metabolism > Metabolism of other amino acids
